Regulon: LOC_Os03g58330 targets
Species: Oryza sativa Japonica Group
Database: PlantRegMap

Genes with the motif in their promoter (321):
LOC_Os07g27350, LOC_Os03g17870, LOC_Os12g01310, LOC_Os10g05340, LOC_Os03g22890, LOC_Os06g39250, LOC_Os02g42660, LOC_Os11g30270, LOC_Os09g18360, LOC_Os02g53440, LOC_Os02g35560, LOC_Os09g12210, LOC_Os01g24890, LOC_Os08g06850, LOC_Os03g08680, LOC_Os03g12200, LOC_Os03g15350, LOC_Os05g35950, LOC_Os04g35864, LOC_Os02g42040, LOC_Os05g09540, LOC_Os12g24710, LOC_Os09g29300, LOC_Os10g05290, LOC_Os07g43420,
LOC_Os07g06530, LOC_Os03g58880, LOC_Os03g06250, LOC_Os08g02340, LOC_Os11g01470, LOC_Os10g01920, LOC_Os04g57050, LOC_Os01g54470, LOC_Os12g42060, LOC_Os06g19480, LOC_Os01g59140, LOC_Os11g07070, LOC_Os04g19250, LOC_Os05g15140, LOC_Os08g44250, LOC_Os01g12420, LOC_Os12g18410, LOC_Os02g40460, LOC_Os12g33180, LOC_Os09g27330, LOC_Os03g46454, LOC_Os06g05480, LOC_Os02g19250, LOC_Os03g02610, LOC_Os05g20760,
LOC_Os11g17730, LOC_Os06g16830, LOC_Os02g44240, LOC_Os06g49030, LOC_Os08g29790, LOC_Os09g23670, LOC_Os03g10270, ChrSy.fgenesh.gene.66, LOC_Os05g15850, LOC_Os04g46670, LOC_Os06g33360, LOC_Os01g44170, LOC_Os01g28170, LOC_Os06g50190, LOC_Os04g52670, LOC_Os09g04110, LOC_Os09g19910, LOC_Os12g05250, LOC_Os02g38440, LOC_Os12g27400, LOC_Os03g53950, LOC_Os02g13410, LOC_Os07g27050, LOC_Os06g28600, LOC_Os01g53850,
LOC_Os06g40330, LOC_Os02g34410, LOC_Os09g21890, LOC_Os12g25080, LOC_Os07g14630, LOC_Os02g13530, LOC_Os06g45030, LOC_Os11g05180, LOC_Os04g43670, LOC_Os02g05900, LOC_Os08g04270, LOC_Os11g33100, LOC_Os01g18450, LOC_Os05g42070, LOC_Os09g33550, LOC_Os02g06810, LOC_Os05g19490, LOC_Os02g13540, LOC_Os02g56830, LOC_Os08g06430, LOC_Os02g45850, LOC_Os06g46470, LOC_Os03g56370, LOC_Os09g34310, LOC_Os09g02000,
LOC_Os02g09210, LOC_Os04g57790, LOC_Os05g50880, LOC_Os09g23160, LOC_Os07g35350, LOC_Os05g50850, LOC_Os07g30369, LOC_Os10g31820, LOC_Os03g12780, LOC_Os12g42044, LOC_Os10g36460, LOC_Os03g43770, LOC_Os12g13780, LOC_Os04g55290, LOC_Os01g62650, LOC_Os10g01006, LOC_Os11g29014, LOC_Os03g26840, LOC_Os07g41260, LOC_Os06g13500, LOC_Os07g20210, LOC_Os03g50620, LOC_Os01g26039, LOC_Os03g08114, LOC_Os07g07130,
LOC_Os06g02690, LOC_Os09g29930, LOC_Os10g14150, LOC_Os12g27780, LOC_Os11g04935, LOC_Os07g16150, LOC_Os01g11120, LOC_Os07g20120, LOC_Os01g40430, LOC_Os02g47290, LOC_Os05g27890, LOC_Os08g36370, LOC_Os07g08940, LOC_Os03g33500, LOC_Os11g10530, LOC_Os05g01940, LOC_Os05g03120, LOC_Os12g14126, LOC_Os06g30770, LOC_Os08g36360, LOC_Os04g28410, LOC_Os07g30469, LOC_Os06g32850, LOC_Os08g14430, LOC_Os12g14120,
LOC_Os01g25170, LOC_Os08g28880, LOC_Os03g17230, LOC_Os01g16270, LOC_Os03g50820, LOC_Os08g37520, LOC_Os04g26920, LOC_Os07g35680, LOC_Os02g31990, LOC_Os10g11990, LOC_Os03g55450, LOC_Os11g08210, LOC_Os12g15670, LOC_Os12g36740, LOC_Os12g11730, LOC_Os07g48270, LOC_Os05g36950, LOC_Os01g19820, LOC_Os02g45200, LOC_Os05g46720, LOC_Os06g25420, LOC_Os05g49310, LOC_Os01g23530, LOC_Os11g28540, LOC_Os01g48490,
LOC_Os05g44770, LOC_Os07g05800, LOC_Os01g56560, LOC_Os06g29000, LOC_Os08g43150, LOC_Os12g32120, LOC_Os02g01360, LOC_Os07g35500, LOC_Os03g10860, LOC_Os02g33550, LOC_Os11g28740, LOC_Os12g18900, LOC_Os07g08180, LOC_Os01g64620, LOC_Os06g14370, LOC_Os01g10230, LOC_Os06g23970, LOC_Os01g40130, LOC_Os02g22710, LOC_Os05g00998, LOC_Os05g48450, LOC_Os02g48880, LOC_Os10g07248, LOC_Os01g14550, LOC_Os02g52060,
LOC_Os03g11470, LOC_Os09g14040, LOC_Os04g45100, LOC_Os05g03574, LOC_Os03g44000, LOC_Os05g39340, LOC_Os03g45830, LOC_Os12g34854, LOC_Os08g07450, LOC_Os01g60500, LOC_Os06g51000, LOC_Os05g02880, LOC_Os07g45310, LOC_Os10g35500, LOC_Os01g06852, LOC_Os04g26490, LOC_Os02g55630, LOC_Os08g17060, LOC_Os07g46660, LOC_Os11g08080, LOC_Os07g35060, LOC_Os01g27890, LOC_Os11g40490, LOC_Os12g41720, LOC_Os12g09260,
LOC_Os01g59880, LOC_Os12g28750, LOC_Os04g04500, LOC_Os03g31570, LOC_Os02g34820, LOC_Os09g21620, LOC_Os09g25300, LOC_Os08g17700, LOC_Os08g31140, LOC_Os09g39790, LOC_Os10g40880, LOC_Os05g34310, LOC_Os05g31210, LOC_Os10g39820, LOC_Os01g61730, LOC_Os01g40570, LOC_Os08g24800, LOC_Os09g19920, LOC_Os09g20510, LOC_Os09g27120, LOC_Os03g21120, LOC_Os03g26540, LOC_Os12g07730, LOC_Os02g30060, LOC_Os03g49132,
LOC_Os06g51450, LOC_Os11g42380, LOC_Os05g04110, LOC_Os04g44470, LOC_Os04g47990, LOC_Os04g18680, LOC_Os07g19570, LOC_Os07g33770, LOC_Os12g02060, LOC_Os01g47360, LOC_Os12g28630, LOC_Os03g01560, LOC_Os12g41190, LOC_Os07g28930, LOC_Os08g04160, LOC_Os08g14170, LOC_Os12g39190, LOC_Os07g46730, LOC_Os03g29130, LOC_Os02g53450, LOC_Os01g50670, LOC_Os06g29520, LOC_Os07g20620, LOC_Os10g11954, LOC_Os05g07090,
LOC_Os01g29310, LOC_Os02g40760, LOC_Os06g30790, LOC_Os02g10180, LOC_Os03g37270, LOC_Os06g30400, LOC_Os03g08120, LOC_Os07g08430, LOC_Os02g46140, LOC_Os04g33150, LOC_Os04g10569, LOC_Os03g58260, LOC_Os04g22470, LOC_Os09g12630, LOC_Os12g30500, LOC_Os03g14290, NINJA4, LOC_Os08g33630, LOC_Os10g16870, LOC_Os02g56380, LOC_Os01g27210, LOC_Os02g47900, LOC_Os03g03550, LOC_Os05g23670, LOC_Os06g51010,
LOC_Os04g43870, LOC_Os11g33160, LOC_Os07g37454, LOC_Os03g52850, LOC_Os02g31120, LOC_Os04g30430, LOC_Os05g16590, LOC_Os12g27410, LOC_Os05g26954, LOC_Os08g34670, LOC_Os12g39090, LOC_Os09g19420, LOC_Os01g19130, LOC_Os05g28870, LOC_Os04g02375, LOC_Os08g11400, LOC_Os08g30020, LOC_Os09g13680, LOC_Os09g28410, LOC_Os01g55170, LOC_Os01g40390
